Complex: Predicted complex ACTR10-ACTR1A-ACTR1B-AKR7A2 and others
Organism: Homo sapiens
Complex Portal accession: CPX-25339

Components:
- DCTN6 (Dynactin subunit 6, UniProt O00399)
- SYNJ2 (Polyphosphatidylinositol phosphatase SYNJ2, UniProt O15056)
- AKR7A2 (Aflatoxin B1 aldehyde reductase member 2, UniProt O43488)
- DCTN3 (Dynactin subunit 3, UniProt O75935)
- KLHL2 (Kelch-like protein 2, UniProt O95198)
- ACTR1B (Beta-centractin, UniProt P42025)
- CAPZA2 (F-actin-capping protein subunit alpha-2, UniProt P47755)
- CAPZB (F-actin-capping protein subunit beta, UniProt P47756)
- CAPZA1 (F-actin-capping protein subunit alpha-1, UniProt P52907)
- ACTR1A (Alpha-centractin, UniProt P61163)
- WASHC5 (WASH complex subunit 5, UniProt Q12768)
- DCTN2 (Dynactin subunit 2, UniProt Q13561)
- DCTN1 (Dynactin subunit 1, UniProt Q14203)
- ARHGAP44 (Rho GTPase-activating protein 44, UniProt Q17R89)
- WASHC4 (WASH complex subunit 4, UniProt Q2M389)
- PLEKHO1 (Pleckstrin homology domain-containing family O member 1, UniProt Q53GL0)
- SH3D19 (SH3 domain-containing protein 19, UniProt Q5HYK7)
- N4BP2L1 (NEDD4-binding protein 2-like 1, UniProt Q5TBK1)
- CARMIL1 (F-actin-uncapping protein LRRC16A, UniProt Q5VZK9)
- WASHC2A (WASH complex subunit 2A, UniProt Q641Q2)
- ARHGAP17 (Rho GTPase-activating protein 17, UniProt Q68EM7)
- CARMIL2 (Capping protein, Arp2/3 and myosin-I linker protein 2, UniProt Q6F5E8)
- RCSD1 (CapZ-interacting protein, UniProt Q6JBY9)
- CRACDL (CRACD-like protein, UniProt Q6NV74)
- CRACD (Capping protein-inhibiting regulator of actin dynamics, UniProt Q6ZU35)
- RTKN2 (Rhotekin-2, UniProt Q8IZC4)
- MICALL1 (MICAL-like protein 1, UniProt Q8N3F8)
- TMEM167A (Protein kish-A, UniProt Q8TBQ9)
- PLEKHO2 (Pleckstrin homology domain-containing family O member 2, UniProt Q8TD55)
- CNOT9 (CCR4-NOT transcription complex subunit 9, UniProt Q92600)
- SH3KBP1 (SH3 domain-containing kinase-binding protein 1, UniProt Q96B97)
- TRIM47 (E3 ubiquitin-protein ligase TRIM47, UniProt Q96LD4)
- ARAP1 (Arf-GAP with Rho-GAP domain, ANK repeat and PH domain-containing protein 1, UniProt Q96P48)
- DCTN5 (Dynactin subunit 5, UniProt Q9BTE1)
- KIAA1671 (Uncharacterized protein KIAA1671, UniProt Q9BY89)
- WNK3 (Serine/threonine-protein kinase WNK3, UniProt Q9BYP7)
- TRIM8 (E3 ubiquitin-protein ligase TRIM8, UniProt Q9BZR9)
- CNOT12 (CCR4-NOT transcription complex subunit 12, UniProt Q9C0C2)
- PDGFD (Platelet-derived growth factor D, UniProt Q9GZP0)
- DEFB127 (Beta-defensin 127, UniProt Q9H1M4)
- CPVL (Probable serine carboxypeptidase CPVL, UniProt Q9H3G5)
- ACTR10 (Actin-related protein 10, UniProt Q9NZ32)
- DCTN4 (Dynactin subunit 4, UniProt Q9UJW0)
- ASAP1 (Arf-GAP with SH3 domain, ANK repeat and PH domain-containing protein 1, UniProt Q9ULH1)
- STAP1 (Signal-transducing adaptor protein 1, UniProt Q9ULZ2)
- MGAT4A (Alpha-1,3-mannosyl-glycoprotein 4-beta-N-acetylglucosaminyltransferase A, UniProt Q9UM21)
- WASHC3 (WASH complex subunit 3, UniProt Q9Y3C0)
- SH3BP1 (SH3 domain-binding protein 1, UniProt Q9Y3L3)
- WASHC2C (WASH complex subunit 2C, UniProt Q9Y4E1)
- CD2AP (CD2-associated protein, UniProt Q9Y5K6)

hu.MAP: huMAP3_12900.1
Evidence: machine learning method evidence used in automatic assertion (ECO:0008004)